Organism: Actinomadura macrotermitis. Proteins placed by automatic annotation (unreviewed entries).

Sub-pathway: L-cysteine from L-homocysteine and L-serine
Step 1 of 2: cystathionine beta-synthase (EC 4.2.1.22). Genes: cbs (ACRB68_20030, A0A7K0BS39)
  L-homocysteine + L-serine = L,L-cystathionine + H2O [RHEA:10112]

Pathway: L-cysteine biosynthesis (amino-acid biosynthesis) in Actinomadura macrotermitis.
